Organism: Pseudomonas eucalypticola. Proteins placed by automatic annotation (unreviewed entries).

Member: D-glycero-beta-D-manno-heptose-7-phosphate kinase (EC 2.7.1.167); D-glycero-beta-D-manno-heptose 1-phosphate adenylyltransferase (EC 2.7.7.70). Genes: hldE (HWQ56_02575, A0A7D5H4J2)
  D-glycero-beta-D-manno-heptose 7-phosphate + ATP = D-glycero-beta-D-manno-heptose 1,7-bisphosphate + ADP + H(+) [RHEA:27473]
  D-glycero-beta-D-manno-heptose 1-phosphate + ATP + H(+) = ADP-D-glycero-beta-D-manno-heptose + diphosphate [RHEA:27465]
Member: lipid IVA 3-deoxy-D-manno-octulosonic acid transferase (EC 2.4.99.12). Genes: waaA (HWQ56_02605, A0A7D5HAV6)
  lipid IVA (E. coli) + CMP-3-deoxy-beta-D-manno-octulosonate = alpha-Kdo-(2->6)-lipid IVA (E. coli) + CMP + H(+) [RHEA:28066]
Other members. Genes: rfaP (HWQ56_02490, A0A7D5GYL6)

Pathway: LPS core biosynthesis (bacterial outer membrane biogenesis) in Pseudomonas eucalypticola.
